MapMan bin: Vesicle trafficking > retrograde trafficking > Retromer-mediated protein recycling > BLOC-1 regulatory complex
Species: Physcomitrium patens
Database: MapMan bin assignment (MapMan store resource 542)
Identifier: 22.2.4.3
Parent bin: Vesicle trafficking > retrograde trafficking > Retromer-mediated protein recycling
Child terms with annotated genes: Vesicle trafficking > retrograde trafficking > Retromer-mediated protein recycling > BLOC-1 regulatory complex > component BLOS1 (1); Vesicle trafficking > retrograde trafficking > Retromer-mediated protein recycling > BLOC-1 regulatory complex > component BLOS2 (1)

Vesicle trafficking > retrograde trafficking > Retromer-mediated protein recycling > BLOC-1 regulatory complex > component BLOS1 (1):
pp3c20_8500v3.1

Vesicle trafficking > retrograde trafficking > Retromer-mediated protein recycling > BLOC-1 regulatory complex > component BLOS2 (1):
pp3c21_3840v3.1
